A KEGG organism pathway
Organism: Candidatus Comchoanobacter bicostacola (Prokaryotes > Bacteria > other Gammaproteobacteria > Comchoanobacter)
Genes are placed on KEGG's reference pathway by orthology. The organism may not use every step.

[Reactions]
  3-Oxohexanoyl-CoA <=> Butanoyl-CoA + Acetyl-CoA. Acetyl-CoA + Butanoyl-CoA <=> CoA + 3-Oxohexanoyl-CoA (R01177, EC 2.3.1.9). Catalysed by acetyl-CoA C-acetyltransferase: MMH89_01530.
  Acetoacetyl-CoA <=> Acetyl-CoA. 2 Acetyl-CoA <=> CoA + Acetoacetyl-CoA (R00238, EC 2.3.1.9). Catalysed by acetyl-CoA C-acetyltransferase: MMH89_01530.

This pathway is Fatty acid degradation - Candidatus Comchoanobacter bicostacola.
KEGG pathway gbac00071
Class: Metabolism > Lipid metabolism
